One subsystem of 16bestgem Fragilariopsis cylindrus, a genome-scale metabolic model of Fragilariopsis cylindrus: 7 reactions and 8 genes.

- UDP-N-acetyl-α-D-glucosamine + a 3-O-[β-D-GlcA-(1→3)-β-D-Gal-(1→3)-β-D-Gal-(1→4)-β-D-Xyl]-[core protein] -> a 3-O-[α-D-GlcNAc-(1→4)-β-D-GlcA-(1→3)-β-D-Gal-(1→3)-β-D-Gal-(1→4)-β-D-Xyl]-[core protein] + H+ + UDP in the cytosol. 2.4.1.223-RXN, encoded by FRACYDRAFT_160829 and FRACYDRAFT_270352.
- UDP-α-D-glucuronate + a 3-O-[α-D-GlcNAc-(1→4)-β-D-GlcA-(1→3)-β-D-Gal-(1→3)-β-D-Gal-(1→4)-β-D-Xyl]-[core protein] -> H+ + a 3-O-[β-D-GlcA-(1→3)-α-D-GlcNAc-(1→4)-β-D-GlcA-(1→3)-β-D-Gal-(1→3)-β-D-Gal-(1→4)-β-D-Xyl]-[core protein] + UDP in the cytosol. N-acetylglucosaminyl-proteoglycan 4-beta-glucuronosyltransferase, encoded by (FRACYDRAFT_233701) or (FRACYDRAFT_160829 and FRACYDRAFT_270352) or (FRACYDRAFT_160829) or (FRACYDRAFT_234481) or (FRACYDRAFT_270352) or (FRACYDRAFT_219878).
- UDP-N-acetyl-α-D-glucosamine + a 3-O-[β-D-GlcA-(1→3)-α-D-GlcNAc-(1→4)-β-D-GlcA-(1→3)-β-D-Gal-(1→3)-β-D-Gal-(1→4)-β-D-Xyl]-[core protein] -> a 3-O-[α-D-GlcNAc-(1→4)-β-D-GlcA-(1→3)-α-D-GlcNAc-(1→4)-β-D-GlcA-(1→3)-β-D-Gal-(1→3)-β-D-Gal-(1→4)-β-D-Xyl]-[core protein] + UDP + H+ in the cytosol. UDP-N-acetyl-D-glucosamine:beta-D-glucuronosyl-(1->4)-N-acetyl-alpha-D-glucosaminyl-proteoglycan 4-alpha-N-acetylglucosaminyltransferase, encoded by (FRACYDRAFT_233701) or (FRACYDRAFT_160829 and FRACYDRAFT_270352) or (FRACYDRAFT_160829) or (FRACYDRAFT_234481) or (FRACYDRAFT_270352) or (FRACYDRAFT_219878).
- a [heparan-sulfate]-containing 2-O-sulfo-α-L-iduronate + 3'-phosphoadenylyl-sulfate -> a [heparan sulfate] containing α-D-glucosamine 3-sulfate + adenosine 3',5'-bisphosphate + H+ in the cytosol. 3'-phosphoadenylyl-sulfate:[heparan sulfate]-glucosamine 3-sulfotransferase, encoded by FRACYDRAFT_245119.
- a deacetylated heparosan-[core protein] + 3'-phosphoadenylyl-sulfate -> a heparan sulfate containing α-D-N-sulfoglucosamine + adenosine 3',5'-bisphosphate in the cytosol. 3'-phosphoadenylyl-sulfate:N-desulfoheparin N-sulfotransferase, encoded by (FRACYDRAFT_269108) or (FRACYDRAFT_244655) or (FRACYDRAFT_245119).
- a heparan sulfate containing α-D-N-sulfoglucosamine + 3'-phosphoadenylyl-sulfate -> a [heparan sulfate] containing α-D-N-sulfoglucosamine 3-O-sulfate + adenosine 3',5'-bisphosphate + H+ in the cytosol. 3'-phosphoadenylyl-sulfate:[heparan sulfate]-glucosamine 3-sulfotransferase, encoded by FRACYDRAFT_245119.
- a heparan sulfate containing α-D-N-sulfoglucosamine + 3'-phosphoadenylyl-sulfate -> a [heparan sulfate] containing α-D-N-sulfoglucosamine 3-O-sulfate + adenosine 3',5'-bisphosphate + H+ in the cytosol. 3'-phosphoadenylyl-sulfate:[heparan sulfate]-glucosamine 3-sulfotransferase, encoded by FRACYDRAFT_269108.

Subsystem: heparan sulfate biosynthesis